# Phytohormone action > ethylene > perception and signal transduction > signal transducer (EIN2)

Organism: Daucus carota
Source: MapMan bin assignment (PLAZA 5.0)

Genes assigned to this bin (2):
- DCAR_020834
- DCAR_009299

Identifier: 11.5.2.6
Parent bin: Phytohormone action > ethylene > perception and signal transduction
